A KEGG organism pathway
Organism: Acidithiobacillus sulfuriphilus (Prokaryotes > Bacteria > other Pseudomonadota > Acidithiobacillus)
Projected from a reference pathway through KEGG orthologs, so not all of it need apply to this organism.
Only part of this genome's gene assignments is listed here.

[Interactions and regulation (reference wiring, genes placed by orthology)]
* lpxA activates KDO2-lipid A.

[Genes]
* lpxA (EC580_006960): UDP-N-acetylglucosamine acyltransferase [K00677; EC 2.3.1.129]

The pathway described above: Cationic antimicrobial peptide (CAMP) resistance - Acidithiobacillus sulfuriphilus
KEGG pathway asuu01503
Class: Human Diseases > Drug resistance: antimicrobial

Cationic antimicrobial peptides (CAMPs) play an important role in host defense against microbial infection and are key components of the innate immune response. These are found among all classes of life ranging from prokaryotes to humans. In addition to the natural peptides, thousands of synthetic variants have been produced. CAMPs weaken the integrity of the bacterial inner and outer membranes and subsequently kill bacterial cells. On the other hand, bacteria have developed a number of mechanisms against CAMPs. These resistance mechanisms include decreased affinity to CAMPs by substitution of anionic cell surface constituents with cationic molecules; biosynthesis and crosslinking of cell envelope components; external trapping mechanisms that bind or neutralize the CAMPs by direct secretion of proteins, or the release of CAMPs binding molecules from the host cell surface; membrane efflux pumps; and production of peptidases.
